Organism: Homo sapiens

Predicted complexes listed under this subunit:
1. [this subunit], CCL15 [hu.MAP3]
2. [this subunit], CCL15, DACT2 [hu.MAP3]

Subunit: MLYCD